Hexose metabolism in Secundilactobacillus folii

Class: Carbohydrate metabolism. Proteins placed by automatic annotation (unreviewed entries).

Member: maltose epimerase (EC 5.1.3.21). Genes: GM612_03230 (A0A7X2XU10)
  alpha-maltose = beta-maltose [RHEA:21228]
